Citric Acid Cycle in Melaminivora alkalimesophila CY1
Subsystem of EMBL GEMs Melaminivora alkalimesophila CY1, a genome-scale metabolic model of Melaminivora alkalimesophila CY1. It holds 11 reactions and 18 genes.
The model file names no subsystems; reactions are grouped by the subsystem or pathway that their identifiers have in BiGG, VMH, KEGG or MetaCyc, so a group may be only a fragment of its pathway.

1. Oxoglutarate dehydrogenase (dihydrolipoamide S-succinyltransferase) (AKGDb), EC 2.3.1.61
   CoA + S Succinyldihydrolipoamide -> Succinyl-CoA + Dihydrolipoamide  (cytosol)
   Genes: WP_019375258.1

2. Succinyl-CoA synthetase (ADP-forming) (SUCOAS), EC 6.2.1.5
   ATP + CoA + Succinate <-> ADP + Phosphate + Succinyl-CoA  (cytosol)
   Genes: WP_019373427.1 and WP_019373428.1

3. Fumarase (FUM), EC 4.2.1.2
   Fumarate + H2O <-> L-Malate  (cytosol)
   Genes: WP_019375421.1 or WP_019375423.1

4. Malate dehydrogenase (MDH), EC 1.1.1.37
   L-Malate + NAD+ <-> H+ + NADH + Oxaloacetate  (cytosol)
   Genes: WP_019374274.1

5. Citrate synthase (CS), EC 2.3.3.3
   Acetyl-CoA + H2O + Oxaloacetate -> Citrate + CoA + H+  (cytosol)
   Genes: WP_019374267.1

6. Aconitase (ACONT), EC 4.2.1.3
   Citrate <-> Isocitrate  (cytosol)
   Genes: WP_019373586.1 or WP_019374277.1

7. Aconitase (half-reaction B, Isocitrate hydro-lyase) (ACONTb), EC 4.2.1.3
   Cis-Aconitate + H2O <-> Isocitrate  (cytosol)
   Genes: WP_019373586.1 or WP_019374277.1

8. Isocitrate dehydrogenase (NADP) (ICDHyr), EC 1.1.1.42
   Isocitrate + NADP+ <-> 2-Oxoglutarate + CO2 + NADPH  (cytosol)
   Genes: WP_019375248.1 or WP_040437140.1

9. 2-Oxogluterate dehydrogenase (AKGDH), EC 2.3.1.61
   2-Oxoglutarate + CoA + NAD+ -> CO2 + NADH + Succinyl-CoA  (cytosol)
   Genes: (WP_019375257.1 and WP_019375258.1 and WP_019375259.1) or (WP_019375258.1 and WP_019375259.1 and WP_040435842.1)

10. Aconitase (half-reaction A, Citrate hydro-lyase) (ACONTa), EC 4.2.1.3
   Citrate <-> Cis-Aconitate + H2O  (cytosol)
   Genes: WP_019373586.1 or WP_019374277.1

11. Succinate dehydrogenase (SUCD1), EC 1.3.5.1
   FADH2 + Fumarate -> FAD + Succinate  (cytosol)
   Genes: WP_019374269.1 and WP_019374270.1 and WP_019374271.1 and WP_019374272.1